UDP-alpha-D-xylose biosynthesis in Flavobacterium luteum

Class: Nucleotide-sugar biosynthesis. Proteins placed by automatic annotation (unreviewed entries).

Other members. Genes: F6464_06830 (A0A7J5AHF3)
